A KEGG organism pathway
Organism: Staphylococcus roterodami (Prokaryotes > Bacteria > Bacilli > Staphylococcus)
Derived from the reference map by orthology, which does not show that the pathway is active here.

Reactions
  Succinate + Quinone => Fumarate + Hydroquinone. Quinone + Succinate <=> Hydroquinone + Fumarate (R02164, EC 1.3.5.1). Catalysed by succinate dehydrogenase flavoprotein subunit: sdhA (ML435_05245); succinate dehydrogenase iron-sulfur subunit: sdhB (ML435_05250); succinate dehydrogenase cytochrome b subunit: ML435_05240.

Other genes on the map
  ML435_04215: NAD(P)/FAD-dependent oxidoreductase [K03885; EC 1.6.5.9]
  cyoE (ML435_05090): heme o synthase [K02257; EC 2.5.1.141]
  ML435_05085: heme
  qoxD (ML435_04805): cytochrome aa3 quinol oxidase subunit IV [K02829; EC 7.1.1.5]
  qoxC (ML435_04810): cytochrome aa3 quinol oxidase subunit III [K02828; EC 7.1.1.5]
  qoxB (ML435_04815): cytochrome aa3 quinol oxidase subunit I [K02827; EC 7.1.1.5]
  qoxA (ML435_04820): cytochrome aa3 quinol oxidase subunit II [K02826; EC 7.1.1.5]
  ML435_04940: cytochrome ubiquinol oxidase subunit I [K00425; EC 7.1.1.7]
  ML435_04945: cytochrome d ubiquinol oxidase subunit II [K00426; EC 7.1.1.7]
  atpA (ML435_10045): F0F1 ATP synthase subunit alpha [K02111; EC 7.1.2.2, 7.2.2.1]
  atpD (ML435_10035): F0F1 ATP synthase subunit beta [K02112; EC 7.1.2.2, 7.2.2.1]
  ML435_10040: F0F1 ATP synthase subunit gamma [K02115]
  ML435_10050: F0F1 ATP synthase subunit delta [K02113]
  ML435_10030: F0F1 ATP synthase subunit epsilon [K02114]
  atpB (ML435_10065): F0F1 ATP synthase subunit [K02108]
  ML435_10055: F0F1 ATP synthase subunit
  atpE (ML435_10060): F0F1 ATP synthase subunit [K02110]

The pathway described above: Oxidative phosphorylation - Staphylococcus roterodami
KEGG pathway srot00190
Class: Metabolism > Energy metabolism

Modules complete in this genome
  Cytochrome aa3-600 menaquinol oxidase (M00416)
  F-type ATPase, prokaryotes and chloroplasts (M00157)
